Phospholipid metabolism in Agromyces albus

Class: Lipid metabolism. Proteins placed by automatic annotation (unreviewed entries).

Other members. Genes: pgsA (ESP51_17340, A0A4Q2KQA5), ESP51_13930 (A0A4Q2KXR9)
